Clusters of the STRING functional association network
Organism: Streptomyces xanthophaeus

Mixed, incl. Protein of unknown function (DUF4241), and Caspase domain: GCA_000725805_00644, GCA_000725805_00645, GCA_000725805_00646, GCA_000725805_00647, GCA_000725805_00648, GCA_000725805_04705, GCA_000725805_04707, GCA_000725805_05299, GCA_000725805_05572, GCA_000725805_06123, GCA_000725805_06804
Mixed, incl. Protein of unknown function (DUF4241), and Homoserine kinase activity: GCA_000725805_04705, GCA_000725805_04707, GCA_000725805_05299, GCA_000725805_05572, GCA_000725805_06123, GCA_000725805_06804
Mixed, incl. Caspase domain, and Regulation of protein localization: GCA_000725805_00644, GCA_000725805_00645, GCA_000725805_00646, GCA_000725805_00647, GCA_000725805_00648
Mixed, incl. 4Fe-4S single cluster domain, and TIR domain: GCA_000725805_07465, GCA_000725805_07466, GCA_000725805_07467, GCA_000725805_07468, GCA_000725805_07470, GCA_000725805_07471, GCA_000725805_07472
Acetoacetate decarboxylase (ADC), and Aminotransferase class I and II: GCA_000725805_01328, GCA_000725805_07718, GCA_000725805_07720, GCA_000725805_07721, GCA_000725805_07722
TIR domain, and Aminoglycoside N-acetyltransferase activity: GCA_000725805_05852, GCA_000725805_05853, GCA_000725805_05854, GCA_000725805_05855, GCA_000725805_05856
Mixed, incl. 4Fe-4S single cluster domain of Ferredoxin I, and Peptidyl-lysine acetylation: GCA_000725805_04163, GCA_000725805_04165, GCA_000725805_04166, GCA_000725805_04170, GCA_000725805_04171
Mostly uncharacterized, incl. NACHT domain, and Domain of unknown function (DUF1996): GCA_000725805_01119, GCA_000725805_01120, GCA_000725805_01128, GCA_000725805_01129, GCA_000725805_01399, GCA_000725805_01400, GCA_000725805_01588, GCA_000725805_01589, GCA_000725805_02121, GCA_000725805_02122, GCA_000725805_02123, GCA_000725805_02542, GCA_000725805_02544, GCA_000725805_04325, GCA_000725805_04466, GCA_000725805_04467, GCA_000725805_04468, GCA_000725805_04469, GCA_000725805_04675, GCA_000725805_04676, GCA_000725805_04776, GCA_000725805_04779, GCA_000725805_04799, GCA_000725805_04800, GCA_000725805_04801, GCA_000725805_04803, GCA_000725805_04805, GCA_000725805_04806, GCA_000725805_05190, GCA_000725805_05191, GCA_000725805_05192, GCA_000725805_05327, GCA_000725805_05857, GCA_000725805_05858, GCA_000725805_05859, GCA_000725805_05860, GCA_000725805_06549, GCA_000725805_06634, GCA_000725805_06635, GCA_000725805_06636, GCA_000725805_06637, GCA_000725805_06638, GCA_000725805_06938
Mostly uncharacterized, incl. NACHT domain, and Domain of unknown function (DUF1996): GCA_000725805_01119, GCA_000725805_01120, GCA_000725805_01128, GCA_000725805_01129, GCA_000725805_01399, GCA_000725805_01400, GCA_000725805_01588, GCA_000725805_01589, GCA_000725805_02121, GCA_000725805_02122, GCA_000725805_02123, GCA_000725805_04675, GCA_000725805_04676, GCA_000725805_04776, GCA_000725805_04779, GCA_000725805_04799, GCA_000725805_04800, GCA_000725805_04801, GCA_000725805_04803, GCA_000725805_04805, GCA_000725805_04806, GCA_000725805_05190, GCA_000725805_05191, GCA_000725805_05192, GCA_000725805_05327, GCA_000725805_05857, GCA_000725805_05858, GCA_000725805_05859, GCA_000725805_05860, GCA_000725805_06549, GCA_000725805_06634, GCA_000725805_06635, GCA_000725805_06636, GCA_000725805_06637, GCA_000725805_06638, GCA_000725805_06938
Mostly uncharacterized, incl. NACHT domain, and Domain of unknown function (DUF1996): GCA_000725805_01399, GCA_000725805_01400, GCA_000725805_01588, GCA_000725805_01589, GCA_000725805_02121, GCA_000725805_02122, GCA_000725805_02123, GCA_000725805_04675, GCA_000725805_04676, GCA_000725805_04776, GCA_000725805_04779, GCA_000725805_04799, GCA_000725805_04800, GCA_000725805_04801, GCA_000725805_04803, GCA_000725805_04805, GCA_000725805_04806, GCA_000725805_05190, GCA_000725805_05191, GCA_000725805_05192, GCA_000725805_05857, GCA_000725805_05858, GCA_000725805_05859, GCA_000725805_05860, GCA_000725805_06549, GCA_000725805_06634, GCA_000725805_06635, GCA_000725805_06636, GCA_000725805_06637, GCA_000725805_06638, GCA_000725805_06938
Mixed, incl. NACHT domain, and Domain of unknown function (DUF1996): GCA_000725805_01588, GCA_000725805_01589, GCA_000725805_04799, GCA_000725805_04800, GCA_000725805_04801, GCA_000725805_04803, GCA_000725805_04805, GCA_000725805_04806, GCA_000725805_05190, GCA_000725805_05191, GCA_000725805_05192, GCA_000725805_06549, GCA_000725805_06634, GCA_000725805_06635, GCA_000725805_06636, GCA_000725805_06637, GCA_000725805_06638, GCA_000725805_06938
Mixed, incl. Domain of unknown function (DUF1996), and aminoacyl-tRNA hydrolase activity: GCA_000725805_04803, GCA_000725805_04805, GCA_000725805_04806, GCA_000725805_05190, GCA_000725805_05191, GCA_000725805_05192, GCA_000725805_06549, GCA_000725805_06634, GCA_000725805_06635, GCA_000725805_06636, GCA_000725805_06637, GCA_000725805_06638, GCA_000725805_06938
Mixed, incl. Domain of unknown function (DUF1996), and NACHT domain: GCA_000725805_04803, GCA_000725805_04805, GCA_000725805_04806, GCA_000725805_05190, GCA_000725805_05191, GCA_000725805_05192, GCA_000725805_06549
Mixed, incl. aminoacyl-tRNA hydrolase activity, and Mitochondrial biogenesis AIM24: GCA_000725805_06635, GCA_000725805_06636, GCA_000725805_06637, GCA_000725805_06638, GCA_000725805_06938
Mixed, incl. B12 binding domain, and Alpha-lytic protease prodomain: GCA_000725805_01399, GCA_000725805_01400, GCA_000725805_02121, GCA_000725805_02122, GCA_000725805_02123, GCA_000725805_04675, GCA_000725805_04676, GCA_000725805_04776, GCA_000725805_04779, GCA_000725805_05857, GCA_000725805_05858, GCA_000725805_05859, GCA_000725805_05860
Mixed, incl. B12 binding domain, and STAS domain: GCA_000725805_01399, GCA_000725805_01400, GCA_000725805_02121, GCA_000725805_02122, GCA_000725805_02123, GCA_000725805_04675, GCA_000725805_04676
Mixed, incl. IrrE N-terminal-like domain, and Prokaryotic phospholipase A2: GCA_000725805_01119, GCA_000725805_01120, GCA_000725805_01128, GCA_000725805_01129, GCA_000725805_05327
Mixed, incl. PhoD-like phosphatase, and Protein of unknown function (DUF1524): GCA_000725805_02544, GCA_000725805_04325, GCA_000725805_04466, GCA_000725805_04467, GCA_000725805_04468, GCA_000725805_04469
Mostly uncharacterized, incl. Fungalysin/Thermolysin Propeptide Motif, and PhoD-like phosphatase, N-terminal domain: GCA_000725805_00088, GCA_000725805_00269, GCA_000725805_00270, GCA_000725805_00271, GCA_000725805_00272, GCA_000725805_00273, GCA_000725805_01282, GCA_000725805_01283, GCA_000725805_01284, GCA_000725805_02843, GCA_000725805_03547, GCA_000725805_03920, GCA_000725805_03921, GCA_000725805_03922, GCA_000725805_03923, GCA_000725805_05147, GCA_000725805_05918, GCA_000725805_06250, GCA_000725805_07038, GCA_000725805_07040, GCA_000725805_07041, GCA_000725805_07045
Mixed, incl. PhoD-like phosphatase, N-terminal domain, and Bacterial protein of unknown function (DUF839): GCA_000725805_00088, GCA_000725805_00272, GCA_000725805_03920, GCA_000725805_03921, GCA_000725805_03922, GCA_000725805_03923, GCA_000725805_05147
Mixed, incl. Fungalysin/Thermolysin Propeptide Motif, and Immune inhibitor A peptidase M6: GCA_000725805_01282, GCA_000725805_01283, GCA_000725805_01284, GCA_000725805_02843, GCA_000725805_03547, GCA_000725805_05918, GCA_000725805_06250, GCA_000725805_07038, GCA_000725805_07040, GCA_000725805_07041, GCA_000725805_07045
Mixed, incl. Fungalysin/Thermolysin Propeptide Motif, and Zinc-dependent metalloprotease: GCA_000725805_01282, GCA_000725805_01283, GCA_000725805_01284, GCA_000725805_02843, GCA_000725805_03547, GCA_000725805_05918
Mixed, incl. Immune inhibitor A peptidase M6, and Cobalamin: GCA_000725805_06250, GCA_000725805_07038, GCA_000725805_07040, GCA_000725805_07041, GCA_000725805_07045
Mostly uncharacterized, incl. Phosphoesterase family, and Response to pH: GCA_000725805_00452, GCA_000725805_00954, GCA_000725805_00955, GCA_000725805_02327, GCA_000725805_02328, GCA_000725805_02329, GCA_000725805_02330, GCA_000725805_02332, GCA_000725805_02333, GCA_000725805_02334, GCA_000725805_02663, GCA_000725805_02664, GCA_000725805_02665, GCA_000725805_02683, GCA_000725805_02684, GCA_000725805_02685, GCA_000725805_03025, GCA_000725805_03026, GCA_000725805_03027, GCA_000725805_03028, GCA_000725805_03029, GCA_000725805_03457, GCA_000725805_03476, GCA_000725805_03477, GCA_000725805_03478, GCA_000725805_03479, GCA_000725805_03480, GCA_000725805_03481, GCA_000725805_03482, GCA_000725805_03562, GCA_000725805_03563, GCA_000725805_03564, GCA_000725805_03936, GCA_000725805_04191, GCA_000725805_06010, GCA_000725805_06011, GCA_000725805_06012, GCA_000725805_06956, GCA_000725805_07770, GCA_000725805_07771, GCA_000725805_07772
Mostly uncharacterized, incl. Response to pH, and Prokaryotic phospholipase A2: GCA_000725805_03025, GCA_000725805_03026, GCA_000725805_03027, GCA_000725805_03028, GCA_000725805_03029, GCA_000725805_03476, GCA_000725805_03477, GCA_000725805_03478, GCA_000725805_03479, GCA_000725805_03480, GCA_000725805_03481, GCA_000725805_03482, GCA_000725805_03562, GCA_000725805_03563, GCA_000725805_03564, GCA_000725805_06010, GCA_000725805_06011, GCA_000725805_06012, GCA_000725805_07770, GCA_000725805_07771, GCA_000725805_07772
Mixed, incl. Response to pH, and rRNA (guanine) methyltransferase activity: GCA_000725805_03025, GCA_000725805_03026, GCA_000725805_03027, GCA_000725805_03028, GCA_000725805_03029, GCA_000725805_03562, GCA_000725805_03563, GCA_000725805_03564, GCA_000725805_06010, GCA_000725805_06011, GCA_000725805_06012
Mixed, incl. Response to pH, and Cell projection organization: GCA_000725805_03562, GCA_000725805_03563, GCA_000725805_03564, GCA_000725805_06010, GCA_000725805_06011, GCA_000725805_06012
Mixed, incl. rRNA (guanine) methyltransferase activity, and Response to pH: GCA_000725805_03025, GCA_000725805_03026, GCA_000725805_03027, GCA_000725805_03028, GCA_000725805_03029
Mixed, incl. Protein of unknown function (DUF664), and Phospholipid binding: GCA_000725805_03476, GCA_000725805_03477, GCA_000725805_03478, GCA_000725805_03479, GCA_000725805_03480, GCA_000725805_03481, GCA_000725805_03482
Mixed, incl. Class I MHC mediated antigen processing & presentation, and Parallel beta-helix repeats: GCA_000725805_05476, GCA_000725805_05831, GCA_000725805_06017, GCA_000725805_06629, GCA_000725805_07405, GCA_000725805_07746
Mixed, incl. Phosphoesterase family, and Protein import: GCA_000725805_00452, GCA_000725805_00954, GCA_000725805_00955, GCA_000725805_02327, GCA_000725805_02328, GCA_000725805_02329, GCA_000725805_02330, GCA_000725805_02332, GCA_000725805_02333, GCA_000725805_02334, GCA_000725805_02663, GCA_000725805_02664, GCA_000725805_02665, GCA_000725805_03457, GCA_000725805_03936, GCA_000725805_04191, GCA_000725805_06956
Mixed, incl. Protein import, and NADP catabolic process: GCA_000725805_00452, GCA_000725805_02327, GCA_000725805_02328, GCA_000725805_02329, GCA_000725805_02330, GCA_000725805_02332, GCA_000725805_02333, GCA_000725805_02334, GCA_000725805_02663, GCA_000725805_02664, GCA_000725805_02665, GCA_000725805_03936
Mixed, incl. NADP catabolic process, and Protein import: GCA_000725805_02327, GCA_000725805_02328, GCA_000725805_02329, GCA_000725805_02330, GCA_000725805_02332, GCA_000725805_02333, GCA_000725805_02334
Mixed, incl. Protein import, and GlcNAc-PI de-N-acetylase: GCA_000725805_00452, GCA_000725805_02663, GCA_000725805_02664, GCA_000725805_02665, GCA_000725805_03936
Phospholipase C activity, and Cardiolipin metabolic process: GCA_000725805_00954, GCA_000725805_00955, GCA_000725805_03457, GCA_000725805_04191, GCA_000725805_06956
Mixed, incl. Toxin catabolic process, and Fatty acid desaturase: GCA_000725805_03724, GCA_000725805_03725, GCA_000725805_03727, GCA_000725805_04192, GCA_000725805_04193, GCA_000725805_04194, GCA_000725805_04195
Mostly uncharacterized, incl. Fatty acid transmembrane transporter activity, and Oxidoreductase activity, acting on peroxide as acceptor: GCA_000725805_00607, GCA_000725805_00608, GCA_000725805_00609, GCA_000725805_00611, GCA_000725805_01257, GCA_000725805_01258, GCA_000725805_01259, GCA_000725805_01260, GCA_000725805_01261, GCA_000725805_02076, GCA_000725805_02077, GCA_000725805_02078, GCA_000725805_02079, GCA_000725805_02080, GCA_000725805_02081, GCA_000725805_02311, GCA_000725805_02312, GCA_000725805_02648, GCA_000725805_02649, GCA_000725805_02650, GCA_000725805_02730, GCA_000725805_02731, GCA_000725805_02752, GCA_000725805_02755, GCA_000725805_02919, GCA_000725805_02920, GCA_000725805_02960, GCA_000725805_03123, GCA_000725805_03124, GCA_000725805_03125, GCA_000725805_03126, GCA_000725805_05100, GCA_000725805_05359, GCA_000725805_05360, GCA_000725805_05361, GCA_000725805_05608, GCA_000725805_05609, GCA_000725805_06129, GCA_000725805_07021, GCA_000725805_07083, GCA_000725805_07084, GCA_000725805_07085
Mostly uncharacterized, incl. Oxidoreductase activity, acting on peroxide as acceptor, and Transcription cis-regulatory region binding: GCA_000725805_00607, GCA_000725805_00608, GCA_000725805_00609, GCA_000725805_00611, GCA_000725805_01257, GCA_000725805_01258, GCA_000725805_01259, GCA_000725805_01260, GCA_000725805_01261, GCA_000725805_02648, GCA_000725805_02649, GCA_000725805_02650, GCA_000725805_02919, GCA_000725805_02920, GCA_000725805_02960, GCA_000725805_03123, GCA_000725805_03124, GCA_000725805_03125, GCA_000725805_03126, GCA_000725805_05359, GCA_000725805_05360, GCA_000725805_05361, GCA_000725805_05608, GCA_000725805_05609, GCA_000725805_06129, GCA_000725805_07021
Mostly uncharacterized, incl. Transcription cis-regulatory region binding, and Regulation of protein adenylylation: GCA_000725805_00607, GCA_000725805_00608, GCA_000725805_00609, GCA_000725805_00611, GCA_000725805_02648, GCA_000725805_02649, GCA_000725805_02650, GCA_000725805_02919, GCA_000725805_02920, GCA_000725805_02960, GCA_000725805_03123, GCA_000725805_03124, GCA_000725805_03125, GCA_000725805_03126, GCA_000725805_05359, GCA_000725805_05360, GCA_000725805_05361, GCA_000725805_05608, GCA_000725805_05609, GCA_000725805_06129, GCA_000725805_07021
Mostly uncharacterized, incl. Regulation of protein adenylylation, and Dihydrodipicolinate reductase, N-terminus: GCA_000725805_02648, GCA_000725805_02649, GCA_000725805_02650, GCA_000725805_02960, GCA_000725805_03123, GCA_000725805_03124, GCA_000725805_03125, GCA_000725805_03126, GCA_000725805_05359, GCA_000725805_05360, GCA_000725805_05361, GCA_000725805_05608, GCA_000725805_05609, GCA_000725805_06129, GCA_000725805_07021
